N(7)-methylguanine-tRNA biosynthesis in Achromobacter insolitus

Class: tRNA modification. Proteins placed by automatic annotation (unreviewed entries).

Member: tRNA (guanine(46)-N(7))-methyltransferase (EC 2.1.1.33). Genes: trmB (LMG6000_04292, A0A6S7F5Z7)
  guanosine(46) in tRNA + S-adenosyl-L-methionine = N(7)-methylguanosine(46) in tRNA + S-adenosyl-L-homocysteine [RHEA:42708]
